One subsystem of EMBL GEMs Actinobacillus suis ATCC 33415, a genome-scale metabolic model of Actinobacillus suis ATCC 33415: 9 reactions and 9 genes.
The model file names no subsystems; reactions are grouped by the subsystem or pathway that their identifiers have in BiGG, VMH, KEGG or MetaCyc, so a group may be only a fragment of its pathway.

1. Alanine racemase, EC 5.1.1.1
   L-Alanine ⇌ D-Alanine  (cytosol)
   Genes: alr [WP_014991069_1]

2. L-alanine transaminase, EC 2.6.1.2
   2-Oxoglutarate + L-Alanine ⇌ L-Glutamate + Pyruvate  (cytosol)
   Genes: ASU1_RS01190 [WP_014991041_1]

3. Aspartate transaminase, EC 2.6.1.1
   2-Oxoglutarate + L-Aspartate ⇌ L-Glutamate + Oxaloacetate  (cytosol)
   Genes: ASU1_RS03530 [WP_039195012_1]

4. Aspartate semialdehyde dehydrogenase  irreversible, EC 1.2.1.11
   4-Phospho-L-aspartate + H+ + NADPH → L-Aspartate 4-semialdehyde + NADP+ + Phosphate  (cytosol)
   Genes: asd [WP_014990837_1]

5. L-asparaginase, EC 3.5.1.38
   L-Asparagine + H2O → L-Aspartate + Ammonium  (periplasm)
   Genes: ansB [WP_014991997_1]

6. L-asparaginase, EC 3.5.1.38
   L-Asparagine + H2O → L-Aspartate + Ammonium  (cytosol)
   Genes: ansB [WP_014991997_1] or ASU1_RS03540 [WP_039195013_1]

7. Asparagine synthetase, EC 6.3.1.1
   L-Aspartate + ATP + Ammonium → AMP + L-Asparagine + H+ + Diphosphate  (cytosol)
   Genes: asnA [WP_014992314_1]

8. L-aspartate oxidase, EC 1.4.3.2
   L-Aspartate + H2O + O2 → Hydrogen peroxide + Ammonium + Oxaloacetate  (cytosol)
   Genes: ASU1_RS05025 [WP_014991711_1]

9. L-aspartase, EC 4.3.1.1
   L-Aspartate → Fumarate + Ammonium  (cytosol)
   Genes: aspA [WP_014991868_1]

Genes: alr, ASU1_RS01190, asd, ansB, ASU1_RS03540, asnA, ASU1_RS05025, aspA, ASU1_RS03530

Subsystem: Alanine and Aspartate Metabolism